Heparan sulfate biosynthesis in Hypsibius exemplaris

Class: Glycan metabolism. Proteins placed by automatic annotation (unreviewed entries).

Member: protein xylosyltransferase (EC 2.4.2.26). Genes: BV898_07206 (A0A1W0WU85)
  L-seryl-[protein] + UDP-alpha-D-xylose = 3-O-(beta-D-xylosyl)-L-seryl-[protein] + UDP + H(+) [RHEA:50192]
Other members. Genes: BV898_07182 (A0A1W0WUA7)
